Organism: Zoysia japonica ssp. nagirizaki
Source: MapMan bin assignment (PLAZA 5.0)

Genes assigned to this bin (2):
- Zjn_sc00065.1.g02150.1.sm.mkhc
- Zjn_sc00082.1.g00810.1.am.mk

MapMan bin: Vesicle trafficking > exocytic trafficking > Exocyst complex > component SEC3
Identifier: 22.5.1.2
Parent bin: Vesicle trafficking > exocytic trafficking > Exocyst complex
